Organism: Brassica napus
Source: PlantRegMap
Method: promoter motif matches that lie in conserved elements or pass the FunTFBS conservation filter

Targets with a functional binding site (FunTFBS) (211):
BnaCnng34620D, BnaAnng10640D, BnaC02g25430D, BnaA07g34140D, BnaC07g28990D, BnaA06g03530D, BnaA02g03770D, BnaC04g26830D, BnaA06g12430D, BnaA07g25210D, BNAC02G17680D, BnaA03g54610D, BnaC09g08710D, BnaA09g37520D, BnaAnng27090D, BnaA06g12420D, BnaC09g29930D, BnaA08g02750D, BnaA07g25510D, BnaA09g08060D, BnaC01g03450D, BnaC09g38320D, BnaCnng12920D, BnaC06g35330D, BnaC03g56620D,
BnaA05g07370D, BnaC03g73630D, BnaA04g12330D, BnaA02g02420D, BnaA04g10260D, BnaC09g02030D, BnaC05g07900D, BnaA06g19300D, BnaA10g18930D, BnaC08g14510D, BnaAnng08410D, BnaC04g47910D, BnaA06g11790D, BnaC01g00790D, BnaCnng06060D, BnaC04g49300D, BnaC06g02240D, BnaC04g04540D, BnaC04g03360D, BnaA08g31560D, BnaC04g12100D, BNAC03G55580D, BnaC09g50050D, BnaA10g13820D, BnaA04g12570D,
BnaC05g09380D, BnaAnng25370D, BnaA06g19810D, BnaA05g03190D, BnaC04g01670D, BnaC04g19940D, BnaC09g06200D, BnaC05g44730D, BnaA07g31530D, BnaC02g05880D, BnaC06g39130D, BnaC02g38190D, BnaA02g30350D, BnaC03g25260D, BnaC01g32570D, BnaA09g45060D, BnaA03g04590D, BnaA04g15520D, BnaC04g49280D, BnaA06g39730D, BnaA02g24690D, BnaC09g16620D, BnaA10g00210D, BnaA08g02980D, BnaC09g36370D,
BnaC01g25820D, BnaA03g27430D, BnaCnng59540D, BnaA08g17390D, BnaA06g36450D, BNAA03G27310D, BnaCnng13770D, BnaC05g06430D, BnaC05g00280D, BnaC04g38520D, BnaA09g19660D, BnaC04g51130D, BnaC08g43490D, BnaC05g19990D, BnaA08g14930D, BnaC03g18070D, BnaA01g32520D, BnaC03g62400D, BnaA05g15310D, BNACNNG09480D, BnaAnng03180D, BnaA02g24700D, BnaA09g19670D, BnaA05g11950D, BnaAnng18460D,
BnaC08g05690D, BnaA10g19670D, BnaC07g43080D, BnaC05g49430D, BNAA08G19180D, BnaA08g10880D, BnaCnng10850D, BnaA02g10220D, BnaA08g23280D, BnaC09g43510D, BnaA05g33230D, BnaAnng33940D, BnaA06g06160D, BnaC08g20550D, BnaA01g20530D, BnaC03g19300D, BnaA03g24010D, BnaC07g28690D, BnaC08g25400D, BnaA09g18190D, BnaA01g23550D, BnaC02g32640D, BnaC02g07610D, BnaC09g41340D, BnaAnng11500D,
BnaC03g42000D, BnaC03g34040D, BnaC07g28600D, BnaC01g04300D, BnaC04g43200D, BNAC03G02910D, BnaA06g00400D, BnaC03g06120D, BnaAnng16110D, BnaC03g60800D, BnaA08g04520D, BnaC01g00410D, BnaA06g13850D, BnaA09g02570D, BnaA06g03520D, BnaC03g60480D, BnaC09g16180D, BnaCnng04780D, BnaC06g08930D, BnaC06g20870D, BnaC05g45430D, BnaA04g17570D, BnaA01g21140D, BnaA10g18880D, BnaA02g26600D,
BnaA07g29260D, BnaC03g26690D, BnaA09g02810D, BnaA06g05150D, BnaA09g49190D, BnaC08g03290D, BnaC05g25830D, BnaC02g15310D, BnaA03g32130D, BnaA09g08410D, BnaC04g41130D, BNAC06G26240D, BnaC04g29320D, BnaC03g22360D, BnaA10g15740D, BnaA05g30950D, BnaA04g24160D, BnaC02g41040D, BnaA06g08370D, BnaC02g39460D, BnaA06g28280D, BnaA09g30660D, BnaA04g06630D, BnaC09g06670D, BnaC07g28610D,
BnaC04g19930D, BnaA09g08050D, BnaA07g29360D, BnaCnng02630D, BNAA07G38570D, BnaA03g29410D, BnaC09g43670D, BnaC08g18580D, BnaA03g51250D, BnaA02g35770D, BnaC08g26010D, BnaC09g43250D, BnaA02g32320D, BnaCnng73600D, BnaC08g41320D, BnaA01g04610D, BnaA08g10850D, BnaC05g17710D, BnaA10g06860D, BnaA02g02520D, BnaA01g20520D, BnaA10g26680D, BnaC04g36360D, BnaA03g12000D, BnaC05g00290D,
BnaA05g07530D, BnaA06g29530D, BnaC03g01580D, BnaC03g20650D, BnaA08g20870D, BnaA03g35020D, BnaA04g27110D, BnaC09g29710D, BnaC06g32560D, BnaA01g05530D, BnaC05g06710D

Regulon: BnaC08g31190D targets
